Protein homeostasis > proteolysis > serine-type peptidase activities > S8-class protease (subtilisin) families > protease (SBT3)
Coffea canephora, MapMan bin assignment (PLAZA 5.0)

Identifier: 19.4.2.1.3
Parent bin: Protein homeostasis > proteolysis > serine-type peptidase activities > S8-class protease (subtilisin) families

Genes assigned to this bin (1):
- Cc01_g00230
